Glycerophospholipid metabolism in Sediminibacterium salmoneum NBRC 103935 (part 1 of 2)
Subsystem of AGORA2 Sediminibacterium salmoneum NBRC 103935, a genome-scale metabolic model of Sediminibacterium salmoneum NBRC 103935, version 2.01. It holds 158 reactions and 13 genes.

reaction | equation | compartment | EC | gene rule | PMID
AIHPDCOATA: 14-methyl-hexa-decanoyl-ACP[acyl-carrier-protein] transferase | 14-methyl-hexa-decanoyl-ACP + Coenzyme A <=> acyl carrier protein + fa12coa,Anteiso-C17:0 CoA Anteisoheptadecanoyl-CoA | cytosol | 2.3.1.180 | P767_RS0107330 | -
2MBCOATA: 2-methylbutanoyl-CoA[acyl-carrier-protein] transferase | 2-methylbutanoyl-CoA(4-) + acyl carrier protein <=> 2-methylbutanoyl-ACP,2-methylbutyryl-ACP + Coenzyme A | cytosol | 2.3.1.180 | P767_RS0107330 | -
AIPDCOATA: 12-methyl-tetra-decanoyl-ACP[acyl-carrier-protein] transferase | 12-methyl-tetra-decanoyl-ACP + Coenzyme A <=> acyl carrier protein + fa4coa,Anteiso-C15:0 CoA Anteisopentadecanoyl-CoA | cytosol | 2.3.1.180 | P767_RS0107330 | -
IBCOATA: 2-methylpropionyl-CoA[acyl-carrier-protein] transferase | acyl carrier protein + isobutyryl-CoA(4-) <=> 2-methylpropionyl-ACP,isobutyryl-ACP + Coenzyme A | cytosol | 2.3.1.180 | P767_RS0107330 | -
IHDCOATA: 14-methyl-pentadecanoyl-ACP[acyl-carrier-protein] transferase | 14-methyl-pentadecanoyl-ACP + Coenzyme A <=> acyl carrier protein + fa6coa,Iso-C16:0 CoA Isohexadecanoyl-CoA | cytosol | 2.3.1.180 | P767_RS0107330 | -
IHPDCOATA: 15-methyl-hexa-decanoyl-ACP[acyl-carrier-protein] transferase | 15-methyl-hexa-decanoyl-ACP + Coenzyme A <=> acyl carrier protein + fa11coa, Iso-C17:0 CoA Isoheptadecanoyl-CoA | cytosol | 2.3.1.180 | P767_RS0107330 | -
IPDCOATA: 13-methyl-tetra-decanoyl-ACP[acyl-carrier-protein] transferase | 13-methyl-tetra-decanoyl-ACP + Coenzyme A <=> acyl carrier protein + fa3coa,Iso-C15:0 CoA Isopentadecanoyl-CoA | cytosol | 2.3.1.180 | P767_RS0107330 | -
ITDCOATA: 12-methyl-tridecanoyl-ACP[acyl-carrier-protein] transferase | 12-methyl-tridecanoyl-ACP + Coenzyme A <=> acyl carrier protein + fa1coa,Iso-C14:0 CoA Isotetradecanoyl-CoA | cytosol | 2.3.1.180 | P767_RS0107330 | -
IVCOATA: 3-methylbutanoyl-CoA[acyl-carrier-protein] transferase | acyl carrier protein + Isovaleryl-CoA <=> 3-methylbutanoyl-ACP,isovaleryl-ACP + Coenzyme A | cytosol | 2.3.1.180 | P767_RS0107330 | -
PMTCOATA: hexadecanoyl-ACP[acyl-carrier-protein] transferase | Coenzyme A + Palmitoyl-ACP (n-C16:0ACP) <=> acyl carrier protein + Palmitoyl-CoA (n-C16:0CoA) | cytosol | 2.3.1.180 | P767_RS0107330 | -
STCOATA: stearyl-ACP[acyl-carrier-protein] transferase | Coenzyme A + Octadecanoyl-ACP (n-C18:0ACP) <=> acyl carrier protein + Stearoyl-CoA (n-C18:0CoA) | cytosol | 2.3.1.180 | P767_RS0107330 | -
TDCOATA: tetradecanoyl-ACP[acyl-carrier-protein] transferase | Coenzyme A + Myristoyl-ACP (n-C14:0ACP) <=> acyl carrier protein + Tetradecanoyl-CoA (n-C14:0CoA) | cytosol | 2.3.1.180 | P767_RS0107330 | -
ACOAAGPAT140: myristoyl-1-acylglycerol-3-phosphate O-acyltransferase | 1-tetradecanoyl-sn-glycerol 3-phosphate + Tetradecanoyl-CoA (n-C14:0CoA) => Coenzyme A + 1,2-ditetradecanoyl-sn-glycerol 3-phosphate | cytosol | 2.3.1.51 | P767_RS0102370 | -
DASYN140: CDP-diacylglycerol synthetase (n-C14:0) | CTP + proton + 1,2-ditetradecanoyl-sn-glycerol 3-phosphate => CDP-1,2-ditetradecanoylglycerol + Diphosphate | cytosol | 2.7.7.41 | P767_RS0112180 | -
PGSA140: Phosphatidylglycerol synthase (n-C14:0) | CDP-1,2-ditetradecanoylglycerol + Glycerol 3-phosphate => CMP + proton + Phosphatidylglycerophosphate (ditetradecanoyl, n-C14:0) | cytosol | 2.7.8.5 | P767_RS0104885 | -
PGPP140: phosphatidylglycerol phosphate phosphatase (n-C14:0) | Water + Phosphatidylglycerophosphate (ditetradecanoyl, n-C14:0) => Phosphatidylglycerol (ditetradecanoyl, n-C14:0) + hydrogenphosphate | cytosol | 3.1.3.27 | P767_RS0104900 | -
PSSA140: Phosphatidylserine syntase (n-C14:0) | CDP-1,2-ditetradecanoylglycerol + L-serine => CMP + proton + phosphatidylserine (ditetradecanoyl, n-C14:0) | cytosol | 2.7.8.8 | P767_RS0106595 | -
PSD140: Phosphatidylserine decarboxylase (n-C14:0) | proton + phosphatidylserine (ditetradecanoyl, n-C14:0) => Carbon dioxide + phosphatidylethanolamine (ditetradecanoyl, n-C14:0) | cytosol | 4.1.1.65 | P767_RS0112185 | -
ACOAAGPAT180: stearoyl-1-acylglycerol-3-phosphate O-acyltransferase | 1-octadecanoyl-sn-glycerol 3-phosphate + Stearoyl-CoA (n-C18:0CoA) => Coenzyme A + 1,2-dioctadecanoyl-sn-glycerol 3-phosphate | cytosol | 2.3.1.51 | P767_RS0102370 | -
DASYN180: CDP-diacylglycerol synthetase (n-C18:0) | CTP + proton + 1,2-dioctadecanoyl-sn-glycerol 3-phosphate => CDP-1,2-dioctadecanoylglycerol + Diphosphate | cytosol | 2.7.7.41 | P767_RS0112180 | -
PGSA180: Phosphatidylglycerol synthase (n-C18:0) | CDP-1,2-dioctadecanoylglycerol + Glycerol 3-phosphate => CMP + proton + Phosphatidylglycerophosphate (dioctadecanoyl, n-C18:0) | cytosol | 2.7.8.5 | P767_RS0104885 | -
PGPP180: phosphatidylglycerol phosphate phosphatase (n-C18:0) | Water + Phosphatidylglycerophosphate (dioctadecanoyl, n-C18:0) => Phosphatidylglycerol (dioctadecanoyl, n-C18:0) + hydrogenphosphate | cytosol | 3.1.3.27 | P767_RS0104900 | -
CLPNS180: stearoyl-cardiolipin synthase | 2 Phosphatidylglycerol (dioctadecanoyl, n-C18:0) <=> cardiolipin (tetraoctadecanoyl, n-C18:0) + Glycerol | cytosol | 2.7.8.- | - | -
CLPNSAI17: anteisoheptadecanoyl-cardiolipin synthase | 2 Phosphatidylglycerol (14-methyl-hexadecanoyl, anteiso-C17) <=> cardiolipin (14-methyl-hexadecanoyl, anteiso-C17) + Glycerol | cytosol | 2.7.8.- | - | -
CLPNSI17: isoheptadecanoyl-cardiolipin synthase | 2 Phosphatidylglycerol (15-methyl-hexadecanoyl, iso-C17) <=> cardiolipin (15-methyl-hexadecanoyl, iso-C17) + Glycerol | cytosol | 2.7.8.- | - | -
GLYK: Glycerol Kinase | ATP + Glycerol => ADP + Glycerol 3-phosphate + proton | cytosol | 2.7.1.30 | P767_RS0107660 | -
G3PAT120: glycerol-3-phosphate acyltransferase (C12:0) | Dodecanoyl-ACP (n-C12:0ACP) + Glycerol 3-phosphate => 1-acyl-sn-glycerol 3-phosphate(2-) + acyl carrier protein | cytosol | 2.3.1.15 | P767_RS0103815 and unknown gene | -
AGPAT120: 1-tetradecanoyl-sn-glycerol 3-phosphate O-acyltransferase (n-C12:0) | 1-acyl-sn-glycerol 3-phosphate(2-) + Dodecanoyl-ACP (n-C12:0ACP) => acyl carrier protein + 1,2-didodecanoyl-sn-glycerol 3-phosphate | cytosol | 2.3.1.51 | P767_RS0102370 | -
DASYN120: CDP-diacylglycerol synthetase (n-C12:0) | CTP + proton + 1,2-didodecanoyl-sn-glycerol 3-phosphate => CDP-1,2-didodecanoylglycerol + Diphosphate | cytosol | 2.7.7.41 | P767_RS0112180 | -
PGSA120: Phosphatidylglycerol synthase (n-C12:0) | CDP-1,2-didodecanoylglycerol + Glycerol 3-phosphate => CMP + proton + Phosphatidylglycerophosphate (didodecanoyl, n-C12:0) | cytosol | 2.7.8.5 | P767_RS0104885 | -
PGPP120: phosphatidylglycerol phosphate phosphatase (n-C14:0) | Water + Phosphatidylglycerophosphate (didodecanoyl, n-C12:0) => Phosphatidylglycerol (didodecanoyl, n-C12:0) + hydrogenphosphate | cytosol | 3.1.3.27 | P767_RS0104900 | -
PSSA120: Phosphatidylserine syntase (n-C12:0) | CDP-1,2-didodecanoylglycerol + L-serine => CMP + proton + phosphatidylserine (didodecanoyl, n-C12:0) | cytosol | 2.7.8.8 | P767_RS0106595 | -
PSD120: Phosphatidylserine decarboxylase (n-C12:0) | proton + phosphatidylserine (didodecanoyl, n-C12:0) => Carbon dioxide + phosphatidylethanolamine (didodecanoyl, n-C12:0) | cytosol | 4.1.1.65 | P767_RS0112185 | -
LPLIPAL1A120: Lysophospholipase L1 (2-acylglycerophosphotidate, n-C12:0) | 1-acyl-sn-glycerol 3-phosphate(2-) + Water => laurate + Glycerol 3-phosphate + proton | cytosol | 3.1.1.5 | P767_RS0102750 | -
G3PAT140: glycerol-3-phosphate acyltransferase (C14:0) | Glycerol 3-phosphate + Myristoyl-ACP (n-C14:0ACP) => 1-tetradecanoyl-sn-glycerol 3-phosphate + acyl carrier protein | cytosol | 2.3.1.15 | unknown gene and P767_RS0103815 | -
AGPAT140: 1-tetradecanoyl-sn-glycerol 3-phosphate O-acyltransferase (n-C14:0) | 1-tetradecanoyl-sn-glycerol 3-phosphate + Myristoyl-ACP (n-C14:0ACP) => acyl carrier protein + 1,2-ditetradecanoyl-sn-glycerol 3-phosphate | cytosol | 2.3.1.51 | P767_RS0102370 | -
LPLIPAL1A140: Lysophospholipase L1 (2-acylglycerophosphotidate, n-C14:0) | 1-tetradecanoyl-sn-glycerol 3-phosphate + Water => Glycerol 3-phosphate + proton + tetradecanoate (n-C14:0) | cytosol | 3.1.1.5 | P767_RS0102750 | -
G3PAT141: glycerol-3-phosphate acyltransferase (C14:1) | Glycerol 3-phosphate + cis-tetradec-7-enoyl-[acyl-carrier protein] (n-C14:1) => 1-tetradec-7-enoyl-sn-glycerol 3-phosphate + acyl carrier protein | cytosol | 2.3.1.15 | unknown gene and P767_RS0103815 | -
AGPAT141: 1-tetradec-7-enoyl-sn-glycerol 3-phosphate O-acyltransferase (n-C14:1) | 1-tetradec-7-enoyl-sn-glycerol 3-phosphate + cis-tetradec-7-enoyl-[acyl-carrier protein] (n-C14:1) => acyl carrier protein + 1,2-ditetradec-7-enoyl-sn-glycerol 3-phosphate | cytosol | 2.3.1.51 | P767_RS0102370 | -
DASYN141: CDP-diacylglycerol synthetase (n-C14:1) | CTP + proton + 1,2-ditetradec-7-enoyl-sn-glycerol 3-phosphate => CDP-1,2-ditetradec-7-enoylglycerol + Diphosphate | cytosol | 2.7.7.41 | P767_RS0112180 | -
PGSA141: Phosphatidylglycerol synthase (n-C14:1) | CDP-1,2-ditetradec-7-enoylglycerol + Glycerol 3-phosphate => CMP + proton + Phosphatidylglycerophosphate (ditetradec-7-enoyl, n-C14:1) | cytosol | 2.7.8.5 | P767_RS0104885 | -
PGPP141: phosphatidylglycerol phosphate phosphatase (n-C14:1) | Water + Phosphatidylglycerophosphate (ditetradec-7-enoyl, n-C14:1) => Phosphatidylglycerol (ditetradec-7-enoyl, n-C14:1) + hydrogenphosphate | cytosol | 3.1.3.27 | P767_RS0104900 | -
PSSA141: Phosphatidylserine syntase (n-C14:1) | CDP-1,2-ditetradec-7-enoylglycerol + L-serine => CMP + proton + phosphatidylserine (ditetradec-7-enoyl, n-C14:1) | cytosol | 2.7.8.8 | P767_RS0106595 | -
PSD141: Phosphatidylserine decarboxylase (n-C14:1) | proton + phosphatidylserine (ditetradec-7-enoyl, n-C14:1) => Carbon dioxide + phosphatidylethanolamine (ditetradec-7-enoyl, n-C14:1) | cytosol | 4.1.1.65 | P767_RS0112185 | -
LPLIPAL1A141: Lysophospholipase L1 (2-acylglycerophosphotidate, n-C14:1) | 1-tetradec-7-enoyl-sn-glycerol 3-phosphate + Water => Glycerol 3-phosphate + proton + tetradecenoate (n-C14:1) | cytosol | 3.1.1.5 | P767_RS0102750 | -
G3PAT160: glycerol-3-phosphate acyltransferase (C16:0) | Glycerol 3-phosphate + Palmitoyl-ACP (n-C16:0ACP) => 1-hexadecanoyl-sn-glycerol 3-phosphate + acyl carrier protein | cytosol | 2.3.1.15 | unknown gene and P767_RS0103815 | -
ACOAAGPAT160: palmitoyl-1-acylglycerol-3-phosphate O-acyltransferase | 1-hexadecanoyl-sn-glycerol 3-phosphate + Palmitoyl-CoA (n-C16:0CoA) => Coenzyme A + 1,2-dihexadecanoyl-sn-glycerol 3-phosphate | cytosol | 2.3.1.51 | P767_RS0102370 | -
DASYN160: CDP-diacylglycerol synthetase (n-C16:0) | CTP + proton + 1,2-dihexadecanoyl-sn-glycerol 3-phosphate => CDP-1,2-dihexadecanoylglycerol + Diphosphate | cytosol | 2.7.7.41 | P767_RS0112180 | -
PGSA160: Phosphatidylglycerol synthase (n-C16:0) | CDP-1,2-dihexadecanoylglycerol + Glycerol 3-phosphate => CMP + proton + Phosphatidylglycerophosphate (dihexadecanoyl, n-C16:0) | cytosol | 2.7.8.5 | P767_RS0104885 | -
PGPP160: phosphatidylglycerol phosphate phosphatase (n-C16:0) | Water + Phosphatidylglycerophosphate (dihexadecanoyl, n-C16:0) => Phosphatidylglycerol (dihexadecanoyl, n-C16:0) + hydrogenphosphate | cytosol | 3.1.3.27 | P767_RS0104900 | -
PSSA160: Phosphatidylserine syntase (n-C16:0) | CDP-1,2-dihexadecanoylglycerol + L-serine => CMP + proton + phosphatidylserine (dihexadecanoyl, n-C16:0) | cytosol | 2.7.8.8 | P767_RS0106595 | -
PSD160: Phosphatidylserine decarboxylase (n-C16:0) | proton + phosphatidylserine (dihexadecanoyl, n-C16:0) => Carbon dioxide + phosphatidylethanolamine (dihexadecanoyl, n-C16:0) | cytosol | 4.1.1.65 | P767_RS0112185 | -
AGPAT160: 1-hexadecanoyl-sn-glycerol 3-phosphate O-acyltransferase (n-C16:0) | 1-hexadecanoyl-sn-glycerol 3-phosphate + Palmitoyl-ACP (n-C16:0ACP) => acyl carrier protein + 1,2-dihexadecanoyl-sn-glycerol 3-phosphate | cytosol | 2.3.1.51 | P767_RS0102370 | -
LPLIPAL1A160: Lysophospholipase L1 (2-acylglycerophosphotidate, n-C16:0) | 1-hexadecanoyl-sn-glycerol 3-phosphate + Water => Glycerol 3-phosphate + proton + Hexadecanoate (n-C16:0) | cytosol | 3.1.1.5 | P767_RS0102750 | -
G3PAT161: glycerol-3-phosphate acyltransferase (C16:1) | Glycerol 3-phosphate + cis-hexadec-9-enoyl-[acyl-carrier protein] (n-C16:1) => 1-hexadec-9-enoyl-sn-glycerol 3-phosphate + acyl carrier protein | cytosol | 2.3.1.15 | unknown gene and P767_RS0103815 | -
AGPAT161: 1-hexadec-7-enoyl-sn-glycerol 3-phosphate O-acyltransferase (n-C16:1) | 1-hexadec-9-enoyl-sn-glycerol 3-phosphate + cis-hexadec-9-enoyl-[acyl-carrier protein] (n-C16:1) => acyl carrier protein + 1,2-dihexadec-9-enoyl-sn-glycerol 3-phosphate | cytosol | 2.3.1.51 | P767_RS0102370 | -
DASYN161: CDP-diacylglycerol synthetase (n-C16:1) | CTP + proton + 1,2-dihexadec-9-enoyl-sn-glycerol 3-phosphate => CDP-1,2-dihexadec-9-enoylglycerol + Diphosphate | cytosol | 2.7.7.41 | P767_RS0112180 | -
PGSA161: Phosphatidylglycerol synthase (n-C16:1) | CDP-1,2-dihexadec-9-enoylglycerol + Glycerol 3-phosphate => CMP + proton + Phosphatidylglycerophosphate (dihexadec-9-enoyl, n-C16:1) | cytosol | 2.7.8.5 | P767_RS0104885 | -
PGPP161: phosphatidylglycerol phosphate phosphatase (n-C16:1) | Water + Phosphatidylglycerophosphate (dihexadec-9-enoyl, n-C16:1) => Phosphatidylglycerol (dihexadec-9-enoyl, n-C16:1) + hydrogenphosphate | cytosol | 3.1.3.27 | P767_RS0104900 | -
PSSA161: Phosphatidylserine syntase (n-C16:1) | CDP-1,2-dihexadec-9-enoylglycerol + L-serine => CMP + proton + phosphatidylserine (dihexadec-9-enoyl, n-C16:1) | cytosol | 2.7.8.8 | P767_RS0106595 | -
PSD161: Phosphatidylserine decarboxylase (n-C16:1) | proton + phosphatidylserine (dihexadec-9-enoyl, n-C16:1) => Carbon dioxide + phosphatidylethanolamine (dihexadec-9enoyl, n-C16:1) | cytosol | 4.1.1.65 | P767_RS0112185 | -
LPLIPAL1A161: Lysophospholipase L1 (2-acylglycerophosphotidate, n-C16:1) | 1-hexadec-9-enoyl-sn-glycerol 3-phosphate + Water => Glycerol 3-phosphate + proton + Hexadecenoate (n-C16:1) | cytosol | 3.1.1.5 | P767_RS0102750 | -
G3PAT180: glycerol-3-phosphate acyltransferase (C18:0) | Glycerol 3-phosphate + Octadecanoyl-ACP (n-C18:0ACP) => 1-octadecanoyl-sn-glycerol 3-phosphate + acyl carrier protein | cytosol | 2.3.1.15 | P767_RS0103815 and unknown gene | -
AGPAT180: 1-octadecanoyl-sn-glycerol 3-phosphate O-acyltransferase (n-C18:0) | 1-octadecanoyl-sn-glycerol 3-phosphate + Octadecanoyl-ACP (n-C18:0ACP) => acyl carrier protein + 1,2-dioctadecanoyl-sn-glycerol 3-phosphate | cytosol | 2.3.1.51 | P767_RS0102370 | -
LPLIPAL1A180: Lysophospholipase L1 (2-acylglycerophosphotidate, n-C18:0) | 1-octadecanoyl-sn-glycerol 3-phosphate + Water => Glycerol 3-phosphate + proton + octadecanoate (n-C18:0) | cytosol | 3.1.1.5 | P767_RS0102750 | -
G3PAT181: glycerol-3-phosphate acyltransferase (C18:1) | Glycerol 3-phosphate + cis-octadec-11-enoyl-[acyl-carrier protein] (n-C18:1) => 1-octadec-11-enoyl-sn-glycerol 3-phosphate + acyl carrier protein | cytosol | 2.3.1.15 | P767_RS0103815 and unknown gene | -
AGPAT181: 1-octadec-7-enoyl-sn-glycerol 3-phosphate O-acyltransferase (n-C18:1) | 1-octadec-11-enoyl-sn-glycerol 3-phosphate + cis-octadec-11-enoyl-[acyl-carrier protein] (n-C18:1) => acyl carrier protein + 1,2-dioctadec-11-enoyl-sn-glycerol 3-phosphate | cytosol | 2.3.1.51 | P767_RS0102370 | -
DASYN181: CDP-diacylglycerol synthetase (n-C18:1) | CTP + proton + 1,2-dioctadec-11-enoyl-sn-glycerol 3-phosphate => CDP-1,2-dioctadec-11-enoylglycerol + Diphosphate | cytosol | 2.7.7.41 | P767_RS0112180 | -
PGSA181: Phosphatidylglycerol synthase (n-C18:1) | CDP-1,2-dioctadec-11-enoylglycerol + Glycerol 3-phosphate => CMP + proton + Phosphatidylglycerophosphate (dioctadec-11-enoyl, n-C18:1) | cytosol | 2.7.8.5 | P767_RS0104885 | -
PGPP181: phosphatidylglycerol phosphate phosphatase (n-C18:1) | Water + Phosphatidylglycerophosphate (dioctadec-11-enoyl, n-C18:1) => Phosphatidylglycerol (dioctadec-11-enoyl, n-C18:1) + hydrogenphosphate | cytosol | 3.1.3.27 | P767_RS0104900 | -
PSSA181: Phosphatidylserine syntase (n-C18:1) | CDP-1,2-dioctadec-11-enoylglycerol + L-serine => CMP + proton + phosphatidylserine (dioctadec-11-enoyl, n-C18:1) | cytosol | 2.7.8.8 | P767_RS0106595 | -
PSD181: Phosphatidylserine decarboxylase (n-C18:1) | proton + phosphatidylserine (dioctadec-11-enoyl, n-C18:1) => Carbon dioxide + phosphatidylethanolamine (dioctadec-11-enoyl, n-C18:1) | cytosol | 4.1.1.65 | P767_RS0112185 | -
LPLIPAL1A181: Lysophospholipase L1 (2-acylglycerophosphotidate, n-C18:1) | 1-octadec-11-enoyl-sn-glycerol 3-phosphate + Water => Glycerol 3-phosphate + proton + octadecenoate (n-C18:1) | cytosol | 3.1.1.5 | P767_RS0102750 | -
G3PATAI15: anteisopentadecanoyl-glycerol-3-phosphate O-acyltransferase | fa4coa,Anteiso-C15:0 CoA Anteisopentadecanoyl-CoA + Glycerol 3-phosphate + proton => 1-anteisopentadecanoyl-sn-glycerol 3-phosphate (12-methyl-tetradecanoyl, anteiso-C15) + Coenzyme A | cytosol | 2.3.1.15 | unknown gene and P767_RS0103815 | -
ACOAAGPATAI15: anteisopentadecanoyl-1-acylglycerol-3-phosphate O-acyltransferase | 1-anteisopentadecanoyl-sn-glycerol 3-phosphate (12-methyl-tetradecanoyl, anteiso-C15) + fa4coa,Anteiso-C15:0 CoA Anteisopentadecanoyl-CoA => Coenzyme A + proton + 1,2-dianteisopentadecanoyl-sn-glycerol 3-phosphate (12-methyl-tetradecanoyl, anteiso-C15) | cytosol | 2.3.1.51 | P767_RS0102370 | -
DASYNAI15: anteisopentadecanoyl-phosphatidate cytidylyltransferase | CTP + proton + 1,2-dianteisopentadecanoyl-sn-glycerol 3-phosphate (12-methyl-tetradecanoyl, anteiso-C15) => CDP-1,2-dianteisopentadecanoylglycerol (12-methyl-tetradecanoyl, anteiso-C15) + Diphosphate | cytosol | 2.7.7.41 | P767_RS0112180 | -
PGSAAI15: anteisopentadecanoyl-CDPdiacylglycerolsn-glycerol-3-phosphate 3-phosphatidyltransferase | CDP-1,2-dianteisopentadecanoylglycerol (12-methyl-tetradecanoyl, anteiso-C15) + Glycerol 3-phosphate => CMP + proton + Phosphatidylglycerophosphate (12-methyl-tetradecanoyl, anteiso-C15) | cytosol | 2.7.8.5 | P767_RS0104885 | -
PGPPAI15: anteisopentadecanoyl-Phosphatidylglycerophosphate phosphohydrolase | Water + Phosphatidylglycerophosphate (12-methyl-tetradecanoyl, anteiso-C15) => Phosphatidylglycerol (12-methyl-tetradecanoyl, anteiso-C15) + hydrogenphosphate | cytosol | 3.1.3.27 | P767_RS0104900 | -
PSSAAI15: anteisopentadecanoyl-CDPdiacylglycerol-serine O-phosphatidyltransferase | CDP-1,2-dianteisopentadecanoylglycerol (12-methyl-tetradecanoyl, anteiso-C15) + L-serine => CMP + proton + Phosphatidylserine (12-methyl-tetradecanoyl, anteiso-C15) | cytosol | 2.7.8.8 | P767_RS0106595 | -
PSDAI15: anteisopentadecanoyl-phosphatidylserine decarboxylase | proton + Phosphatidylserine (12-methyl-tetradecanoyl, anteiso-C15) => Carbon dioxide + Phosphatidylethanolamine (12-methyl-tetradecanoyl, anteiso-C15) | cytosol | 4.1.1.65 | P767_RS0112185 | -
G3PATAI17: anteisoheptadecanoyl-glycerol-3-phosphate O-acyltransferase | fa12coa,Anteiso-C17:0 CoA Anteisoheptadecanoyl-CoA + Glycerol 3-phosphate => 1-anteisoheptadecanoyl-sn-glycerol 3-phosphate (14-methyl-hexadecanoyl, anteiso-C17) + Coenzyme A | cytosol | 2.3.1.15 | P767_RS0103815 and unknown gene | -
ACOAAGPATAI17: anteisoheptadecanoyl-1-acylglycerol-3-phosphate O-acyltransferase | 1-anteisoheptadecanoyl-sn-glycerol 3-phosphate (14-methyl-hexadecanoyl, anteiso-C17) + fa12coa,Anteiso-C17:0 CoA Anteisoheptadecanoyl-CoA => Coenzyme A + 1,2-dianteisoheptadecanoyl-sn-glycerol 3-phosphate (14-methyl-hexadecanoyl, anteiso-C17) | cytosol | 2.3.1.51 | P767_RS0102370 | -
DASYNAI17: anteisoheptadecanoyl-phosphatidate cytidylyltransferase | CTP + proton + 1,2-dianteisoheptadecanoyl-sn-glycerol 3-phosphate (14-methyl-hexadecanoyl, anteiso-C17) => CDP-1,2-dianteisoheptadecanoylglycerol (14-methyl-hexadecanoyl, anteiso-C17) + Diphosphate | cytosol | 2.7.7.41 | P767_RS0112180 | -